AMP biosynthesis via salvage pathway in Metschnikowia bicuspidata

Class: Purine metabolism. Proteins placed by automatic annotation (unreviewed entries).

Sub-pathway: AMP from adenine
Step 1 of 1: adenine phosphoribosyltransferase (EC 2.4.2.7). Genes: METBISCDRAFT_30233 (A0A4P9ZEI0)
  AMP + diphosphate = 5-phospho-alpha-D-ribose 1-diphosphate + adenine [RHEA:16609]

Sub-pathway: AMP from adenosine
Step 1 of 1: adenosine kinase (EC 2.7.1.20). Genes: METBISCDRAFT_26746 (A0A4P9ZGU9)
  adenosine + ATP = AMP + ADP + H(+) [RHEA:20824]
